MapMan bin: Protein homeostasis > ubiquitin-proteasome system > ubiquitin-fold protein conjugation > RUB/NEDD8 conjugation (neddylation) > RUB ligase E3 activities
Species: Solanum tuberosum
Database: MapMan bin assignment (PLAZA 5.0)
Identifier: 19.2.2.3.4
Parent bin: Protein homeostasis > ubiquitin-proteasome system > ubiquitin-fold protein conjugation > RUB/NEDD8 conjugation (neddylation)
Child terms with annotated genes: Protein homeostasis > ubiquitin-proteasome system > ubiquitin-fold protein conjugation > RUB/NEDD8 conjugation (neddylation) > RUB ligase E3 activities > RUB ligase E3 protein (RBX1) (1); Protein homeostasis > ubiquitin-proteasome system > ubiquitin-fold protein conjugation > RUB/NEDD8 conjugation (neddylation) > RUB ligase E3 activities > RUB ligase E3 protein (DCN1) (1)

Protein homeostasis > ubiquitin-proteasome system > ubiquitin-fold protein conjugation > RUB/NEDD8 conjugation (neddylation) > RUB ligase E3 activities > RUB ligase E3 protein (RBX1) (1):
- LOC102595356 (RING-box protein 1-like)

Protein homeostasis > ubiquitin-proteasome system > ubiquitin-fold protein conjugation > RUB/NEDD8 conjugation (neddylation) > RUB ligase E3 activities > RUB ligase E3 protein (DCN1) (1):
LOC102579075
